One subsystem of AGORA2 Rikenella microfusus DSM 15922, a genome-scale metabolic model of Rikenella microfusus DSM 15922, version 2.01: 3 reactions and 1 gene.

1. a-galactosidase (melibiose), EC 3.2.1.22
   H2O + Melibiose => D-Galactose + D-glucose  (cytosol)
   Genes: RIKMI_RS0100620

2. a-galactosidase (stachyose), EC 3.2.1.22
   H2O + Stachyose <=> D-Galactose + Raffinose  (cytosol)
   Genes: RIKMI_RS0100620

3. Raffinose galactohydrolase, EC 3.2.1.22
   H2O + Raffinose => D-Galactose + Sucrose  (cytosol)
   Genes: RIKMI_RS0100620

Subsystem: Plant polysaccharide degradation